# Protein homeostasis > ubiquitin-proteasome system > ubiquitin-fold protein deconjugation > ubiquitin deconjugation > UBP deubiquitinase activities > deubiquitinase (UBP1-2)

Organism: Brassica rapa
Source: MapMan bin assignment (PLAZA 5.0)

Genes assigned to this bin (3):
- BraA05t20221Z
- BraA09t42101Z
- BraA08t35570Z

Identifier: 19.2.3.1.1.1
Parent bin: Protein homeostasis > ubiquitin-proteasome system > ubiquitin-fold protein deconjugation > ubiquitin deconjugation > UBP deubiquitinase activities
